5-phospho-alpha-D-ribose 1-diphosphate biosynthesis in Prosthecobacter vanneervenii

Class: Metabolic intermediate biosynthesis. Proteins placed by automatic annotation (unreviewed entries).

Sub-pathway: 5-phospho-alpha-D-ribose 1-diphosphate from D-ribose 5-phosphate (route I)
Step 1 of 1: ribose-phosphate diphosphokinase (EC 2.7.6.1). Genes: prs (HNQ65_002058, A0A7W8DK46)
  D-ribose 5-phosphate + ATP = 5-phospho-alpha-D-ribose 1-diphosphate + AMP + H(+) [RHEA:15609]
